Methionine Metabolism in Dyadobacter koreensis DSM 19938
Subsystem of EMBL GEMs Dyadobacter koreensis DSM 19938, a genome-scale metabolic model of Dyadobacter koreensis DSM 19938. It holds 19 reactions and 16 genes.
The model file names no subsystems; reactions are grouped by the subsystem or pathway that their identifiers have in BiGG, VMH, KEGG or MetaCyc, so a group may be only a fragment of its pathway.

reaction | equation | compartment | EC | gene rule | PMID
AHCi: Adenosylhomocysteinase | S-Adenosyl-L-homocysteine + H2O <-> Adenosine + L-Homocysteine | cytosol | 3.3.1.1 | WP_090332922.1 | -
METS: Methionine synthase | 5-Methyltetrahydrofolate + L-Homocysteine -> H+ + L-Methionine + 5,6,7,8-Tetrahydrofolate | cytosol | 2.1.1.13 | WP_090333414.1 or WP_090333437.1 | -
METAT: Methionine adenosyltransferase | ATP + H2O + L-Methionine -> S-Adenosyl-L-methionine + Phosphate + Diphosphate | cytosol | 2.5.1.6 | WP_090332864.1 | -
METGL: Methionine g lyase | H2O + L-Methionine -> 2-Oxobutanoate + Ammonium + Methanethiol | cytosol | 4.4.1.11 | WP_090333878.1 | -
METOX1s: Methionine oxidation (spontaneous) | Hydrogen peroxide + L-Methionine -> H2O + L-Methionine Sulfoxide | cytosol | - | none (spontaneous) | -
METSOXR1: L-methionine-S-oxide reductase | L-Methionine Sulfoxide + Reduced thioredoxin -> H2O + L-Methionine + Oxidized thioredoxin | cytosol | 1.8.4.14 | WP_090338788.1 or WP_090340851.1 or (WP_090338216.1 and WP_090340851.1) | -
METOX2s: Methionine oxidation 2 (spontaneous) | Hydrogen peroxide + L-Methionine -> H2O + L-methionine-R-sulfoxide | cytosol | - | none (spontaneous) | -
METSOXR2: L-methionine-R-sulfoxide reductase | L-methionine-R-sulfoxide + Reduced thioredoxin -> H2O + L-Methionine + Oxidized thioredoxin | cytosol | 1.8.4.14 | WP_090330558.1 or WP_090340851.1 or (WP_090335442.1 and WP_090338216.1) | -
METS_1: METS | 5-Methyltetrahydrofolate + L-Homocysteine -> L-Methionine + 5,6,7,8-Tetrahydrofolate | cytosol | 2.1.1.13 | WP_090333414.1 or WP_090333437.1 | -
AHCYSNS: S-adenosylhomocysteine nucleosidase | S-Adenosyl-L-homocysteine + H2O -> Adenine + S-Ribosyl-L-homocysteine | cytosol | 3.2.2.9 | WP_090332043.1 | -
HSERTA: Homoserine O trans acetylase | Acetyl-CoA + L-Homoserine <-> CoA + O Acetyl L homoserine | cytosol | 2.3.1.31 | WP_090333703.1 or WP_090333706.1 | -
AHSERL2: O acetylhomoserine  thiol  lyase | Hydrogen sulfide + O Acetyl L homoserine -> Acetate + H+ + L-Homocysteine | cytosol | 2.5.1.49 | WP_090333703.1 or WP_090337002.1 | -
METB1: Metb1 | L-Cysteine + O Acetyl L homoserine -> Acetate + L-Cystathionine + H+ | cytosol | 2.5.1.48 | WP_090333617.1 or WP_090337002.1 | -
CYSTGL: Cystathionine g lyase | L-Cystathionine + H2O -> 2-Oxobutanoate + L-Cysteine + Ammonium | cytosol | 4.4.1.1 | WP_090337002.1 or WP_090338759.1 | -
SHSL1: O-succinylhomoserine lyase (L-cysteine) | L-Cysteine + O-Succinyl-L-homoserine -> L-Cystathionine + H+ + Succinate | cytosol | 2.5.1.48 | WP_090333617.1 or WP_090337002.1 or WP_090338759.1 or (WP_090333878.1 and WP_090337002.1) | -
CYSTL: Cystathionine b-lyase | L-Cystathionine + H2O -> L-Homocysteine + Ammonium + Pyruvate | cytosol | 4.4.1.8 | WP_090337002.1 | -
HSST: Homoserine O-succinyltransferase | L-Homoserine + Succinyl-CoA -> CoA + O-Succinyl-L-homoserine | cytosol | 2.3.1.46 | - | -
SHSL2r: O-succinylhomoserine lyase (H2S) | Hydrogen sulfide + O-Succinyl-L-homoserine -> H+ + L-Homocysteine + Succinate | cytosol | 2.5.1.48 | WP_090333617.1 or WP_090333703.1 or WP_090337002.1 or WP_090338759.1 | -
SHSL4r: O succinylhomoserine lyase  elimination   reversible | H2O + O-Succinyl-L-homoserine -> 2-Oxobutanoate + H+ + Ammonium + Succinate | cytosol | 4.2.99.9 | WP_090333617.1 or WP_090337002.1 or WP_090338759.1 or (WP_090333878.1 and WP_090337002.1) | -

Genes: WP_090332922.1, WP_090332043.1, WP_090333703.1, WP_090337002.1, WP_090338759.1, WP_090333706.1, WP_090332864.1, WP_090333617.1, WP_090333878.1, WP_090333414.1, WP_090333437.1, WP_090338788.1, WP_090340851.1, WP_090338216.1, WP_090330558.1, WP_090335442.1